L-proline biosynthesis in Culex quinquefasciatus

Class: Amino-acid biosynthesis. Proteins placed by automatic annotation (unreviewed entries).

Sub-pathway: L-glutamate 5-semialdehyde from L-glutamate
Step 2 of 2: glutamate-5-semialdehyde dehydrogenase (EC 1.2.1.41); glutamate 5-kinase (EC 2.7.2.11). Genes: 6046089 (B0X119)
  L-glutamate 5-semialdehyde + phosphate + NADP(+) = L-glutamyl 5-phosphate + NADPH + H(+) [RHEA:19541]
  L-glutamate + ATP = L-glutamyl 5-phosphate + ADP [RHEA:14877]

Sub-pathway: L-glutamate 5-semialdehyde from L-ornithine
Step 1 of 1: ornithine aminotransferase (EC 2.6.1.13). Genes: 6035872 (B0WBA2), 6035873 (B0WBA3)
  a 2-oxocarboxylate + L-ornithine = L-glutamate 5-semialdehyde + an L-alpha-amino acid [RHEA:13877]

Sub-pathway: L-proline from L-glutamate 5-semialdehyde
Step 1 of 1: pyrroline-5-carboxylate reductase (EC 1.5.1.2). Genes: 6036518 (B0WCX9), 6045542 (B0WZS2)
  L-proline + NAD(+) = (S)-1-pyrroline-5-carboxylate + NADH + 2 H(+) [RHEA:14105]
  L-proline + NADP(+) = (S)-1-pyrroline-5-carboxylate + NADPH + 2 H(+) [RHEA:14109]
Step 1 of 1: pyrroline-5-carboxylate reductase (EC 1.5.1.2). Genes: 6030923 (B0VZ26)
  L-proline + NADP(+) = (S)-1-pyrroline-5-carboxylate + NADPH + 2 H(+) [RHEA:14109]
  L-proline + NAD(+) = (S)-1-pyrroline-5-carboxylate + NADH + 2 H(+) [RHEA:14105]
